A KEGG organism pathway
Organism: Aquifex aeolicus (Prokaryotes > Bacteria > Aquificota > Aquifex)
The steps and any description are KEGG's general ones. This genome's genes are matched to them by orthology.

[Reactions]
  O-Phospho-4-hydroxy-L-threonine => 2-Amino-3-oxo-4-phosphonooxybutyrate. O-Phospho-4-hydroxy-L-threonine + NAD+ <=> 2-Amino-3-oxo-4-phosphonooxybutyrate + NADH + H+ (R05681, EC 1.1.1.262). Catalysed by 4-hydroxythreonine-4-phosphate dehydrogenase: pdxA (aq_852).
  2-Amino-3-oxo-4-phosphonooxybutyrate => 3-Amino-2-oxopropyl phosphate. 2-Amino-3-oxo-4-phosphonooxybutyrate <=> 3-Amino-2-oxopropyl phosphate + CO2 (R07406, EC 1.1.1.262). Catalysed by 4-hydroxythreonine-4-phosphate dehydrogenase: pdxA.
  3-Amino-2-oxopropyl phosphate => Pyridoxine phosphate. 3-Amino-2-oxopropyl phosphate + 1-Deoxy-D-xylulose 5-phosphate <=> Pyridoxine phosphate + Orthophosphate + 2 H2O (R05838, EC 2.6.99.2). Catalysed by pyridoxine 5-phosphate synthase: pdxJ (aq_1423).
  O-Phospho-4-hydroxy-L-threonine => 4-Hydroxy-L-threonine. O-Phospho-4-hydroxy-L-threonine + H2O <=> 4-Hydroxy-L-threonine + Orthophosphate (R05086, EC 4.2.3.1). Catalysed by threonine synthase: thrC2 (aq_425), thrC1 (aq_608).

Name of this pathway: Vitamin B6 metabolism - Aquifex aeolicus
KEGG pathway aae00750
Class: Metabolism > Metabolism of cofactors and vitamins
